Organism: Hymenobacter ginkgonis. Proteins placed by automatic annotation (unreviewed entries).

Member: triose-phosphate isomerase (EC 5.3.1.1). Genes: tpiA (GO988_16285, A0A7K1THI1)
  D-glyceraldehyde 3-phosphate = dihydroxyacetone phosphate [RHEA:18585]
Member: phosphoenolpyruvate carboxykinase (ATP) (EC 4.1.1.49). Genes: pckA (GO988_13365, A0A7K1TFZ8)
  oxaloacetate + ATP = phosphoenolpyruvate + ADP + CO2 [RHEA:18617]

Pathway: gluconeogenesis (carbohydrate biosynthesis) in Hymenobacter ginkgonis.
